MapMan bin: RNA processing > RNA modification > adenosine deamination > TAD2-TAD3 tRNA adenosine deaminase complex > component TAD2
Species: Salvia bowleyana
Database: MapMan bin assignment (PLAZA 5.0)
Identifier: 16.5.1.2.1
Parent bin: RNA processing > RNA modification > adenosine deamination > TAD2-TAD3 tRNA adenosine deaminase complex

Genes assigned to this bin (2):
- SalBow5G0739
- SalBow5G5556
